Pathway: Ribosome biogenesis in eukaryotes - Pteropus alecto (black flying fox)
KEGG pathway pale03008
Organism: Pteropus alecto (black flying fox) (Eukaryotes > Animals > Mammals > Chiroptera)
Derived from the reference map by orthology, which does not show that the pathway is active here.
Class: Genetic Information Processing > Translation

Genes:
* POP1 (102897047): ribonucleases P/MRP protein subunit POP1 isoform X2 [K01164; EC 3.1.26.5]
* 112472526: large subunit 5.8S ribosomal RNA [K01986]
* CSNK2A1 (102883511): casein kinase II subunit alpha [K03097; EC 2.7.11.1]
* CSNK2A2 (102893812): casein kinase II subunit alpha' [K03097; EC 2.7.11.1]
* CSNK2B (102884366): casein kinase II subunit beta [K03115]
* EIF6 (102879949): eukaryotic translation initiation factor 6 [K03264]
* POP5 (102890057): ribonuclease P/MRP protein subunit POP5 [K03537; EC 3.1.26.5]
* POP4 (102898914): ribonuclease P protein subunit p29 isoform X1 [K03538; EC 3.1.26.5]
* RPP30 (102898071): ribonuclease P protein subunit p30 isoform X1 [K03539; EC 3.1.26.5]
* DROSHA (102895564): ribonuclease 3 isoform X1 [K03685; EC 3.1.26.3]
* GTPBP4 (102891636): nucleolar GTP-binding protein 1 [K06943]
* RIOK1 (102879738): serine/threonine-protein kinase RIO1 isoform X1 [K07178; EC 2.7.11.1]
* RIOK2 (102892675): serine/threonine-protein kinase RIO2 [K07179; EC 2.7.11.1]
* NMD3 (102884986): 60S ribosomal export protein NMD3 isoform X1 [K07562]
* RAN (102893000): GTP-binding nuclear protein Ran [K07936]
* RCL1 (102886678): RNA 3'-terminal phosphate cyclase-like protein [K11108]
* GAR1 (102890912): H/ACA ribonucleoprotein complex subunit 1 isoform X1 [K11128]
* NHP2 (102885789): H/ACA ribonucleoprotein complex subunit 2 [K11129]
* NOP10 (102883760): H/ACA ribonucleoprotein complex subunit 3 [K11130]
* DKC1 (102887442): H/ACA ribonucleoprotein complex subunit 4 [K11131; EC 5.4.99.-]
* NOB1 (102889397): RNA-binding protein NOB1 isoform X2 [K11883]
* XRN1 (102889090): 5'-3' exoribonuclease 1 isoform X1 [K12618; EC 3.1.13.-]
* XRN2 (102893608): 5'-3' exoribonuclease 2 [K12619; EC 3.1.13.-]
* SNU13 (102889833): NHP2-like protein 1 [K12845]
* REXO2 (102880855): oligoribonuclease, mitochondrial [K13288; EC 3.1.-.-]
* 102882095: nuclear RNA export factor 2 [K14284]
* NXF1 (102887246): nuclear RNA export factor 1 [K14284]
* 102888158: nuclear RNA export factor 2 [K14284]
* NXF3 (102898356): nuclear RNA export factor 3 [K14284]
* 102879117: NTF2-related export protein 2 [K14285]
* NXT1 (102897103): NTF2-related export protein 1 [K14285]
* XPO1 (102881186): exportin-1 isoform X1 [K14290]
* 112473425: small nucleolar RNA U3 [K14483]
* 112473427: small nucleolar RNA U3 [K14483]
* 112479368: small nucleolar RNA U3 [K14483]
* 112483049: small nucleolar RNA U3 [K14483]
* 112484479: small nucleolar RNA U3 [K14483]
* 112484833: small nucleolar RNA U3 [K14483]
* NAT10 (102882792): RNA cytidine acetyltransferase [K14521; EC 2.3.1.-]
* RPP38 (102877963): ribonuclease P protein subunit p38 [K14523; EC 3.1.26.5]
* RPP25 (102889183): ribonuclease P protein subunit p25 [K14525; EC 3.1.26.5]
* RPP25L (102893755): ribonuclease P protein subunit p25-like protein [K14525; EC 3.1.26.5]
* POP7 (102883415): ribonuclease P protein subunit p20 isoform X2 [K14527; EC 3.1.26.5]
* RPP40 (102881700): ribonuclease P protein subunit p40 isoform X1 [K14530; EC 3.1.26.5]
* EFL1 (102894107): elongation factor-like GTPase 1 isoform X1 [K14536; EC 3.6.5.-]
* GNL2 (102896907): nucleolar GTP-binding protein 2 [K14537]
* GNL3L (102892302): guanine nucleotide-binding protein-like 3-like protein isoform X1 [K14538]
* GNL3 (102895680): guanine nucleotide-binding protein-like 3 [K14538]
* LSG1 (102888955): large subunit GTPase 1 homolog [K14539; EC 3.6.1.-]
* NOL6 (102898594): nucleolar protein 6 [K14544]
* RRP7A (102885943): ribosomal RNA-processing protein 7 homolog A [K14545]
* WDR43 (102882387): WD repeat-containing protein 43 [K14546]
* UTP4 (102887664): U3 small nucleolar RNA-associated protein 4 homolog [K14548]
* UTP15 (102888169): U3 small nucleolar RNA-associated protein 15 homolog [K14549]
* HEATR1 (102898715): LOW QUALITY PROTEIN: HEAT repeat-containing protein 1 [K14550]
* WDR75 (102882340): WD repeat-containing protein 75 [K14552]
* UTP18 (102896493): U3 small nucleolar RNA-associated protein 18 homolog isoform X1 [K14553]
* WDR36 (102878824): WD repeat-containing protein 36 [K14554]
* TBL3 (102881906): transducin beta-like protein 3 isoform X1 [K14555]
* WDR3 (102890755): WD repeat-containing protein 3 [K14556]
* UTP6 (102887972): U3 small nucleolar RNA-associated protein 6 homolog [K14557]
* PWP2 (102878852): periodic tryptophan protein 2 homolog isoform X1 [K14558]
* MPHOSPH10 (102887143): LOW QUALITY PROTEIN: U3 small nucleolar ribonucleoprotein protein MPP10 [K14559]
* IMP3 (102885869): U3 small nucleolar ribonucleoprotein protein IMP3 [K14560]
* 102886983: LOW QUALITY PROTEIN: U3 small nucleolar ribonucleoprotein protein IMP3-like [K14560]
* 102887238: LOW QUALITY PROTEIN: U3 small nucleolar ribonucleoprotein protein IMP3-like [K14560]
* IMP4 (102888862): U3 small nucleolar ribonucleoprotein protein IMP4 isoform X1 [K14561]
* TCOF1 (102889047): treacle protein isoform X2 [K14562]
* FBLL1 (102892896): rRNA/tRNA 2'-O-methyltransferase fibrillarin-like protein 1 [K14563; EC 2.1.1.-]
* FBL (102897565): rRNA 2'-O-methyltransferase fibrillarin [K14563; EC 2.1.1.-]
* NOP56 (102880189): nucleolar protein 56 [K14564]
* NOP58 (102881323): nucleolar protein 58 isoform X1 [K14565]
* FCF1 (102888793): rRNA-processing protein FCF1 homolog [K14566]
* UTP14A (102888898): LOW QUALITY PROTEIN: U3 small nucleolar RNA-associated protein 14 homolog A [K14567]
* EMG1 (102896616): ribosomal RNA small subunit methyltransferase NEP1 isoform X1 [K14568; EC 2.1.1.260]
* BMS1 (102877881): ribosome biogenesis protein BMS1 homolog [K14569]
* REXO5 (102878649): RNA exonuclease 5 [K14570; EC 3.1.-.-]
* REXO1 (102892636): RNA exonuclease 1 homolog [K14570; EC 3.1.-.-]
* NVL (102896803): nuclear valosin-containing protein-like isoform X1 [K14571]
* MDN1 (102883709): midasin isoform X2 [K14572]
* RBM28 (102896688): RNA-binding protein 28 [K14573]
* SBDS (102883938): ribosome maturation protein SBDS [K14574]
* AFG2A (102884175): spermatogenesis-associated protein 5 [K14575]
* AK6 (102881715): adenylate kinase isoenzyme 6 isoform X2 [K18532; EC 2.7.4.3]
